Glutathione metabolism in Amphiplicatus metriothermophilus

Class: Sulfur metabolism. Proteins placed by automatic annotation (unreviewed entries).

Member: glutathione gamma-glutamate hydrolase (EC 3.4.19.13); gamma-glutamyltransferase (EC 2.3.2.2). Genes: SAMN06297382_0102 (A0A239PIH8)
  glutathione + H2O = L-cysteinylglycine + L-glutamate [RHEA:28807]
  an N-terminal (5-L-glutamyl)-[peptide] + an alpha-amino acid = 5-L-glutamyl amino acid + an N-terminal L-alpha-aminoacyl-[peptide] [RHEA:23904]
  an S-substituted glutathione + H2O = an S-substituted L-cysteinylglycine + L-glutamate [RHEA:59468]
